Carbohydrate metabolism > nucleotide sugar biosynthesis > UDP-D-glucuronic acid biosynthesis > myo-inositol oxidation pathway (MIOP) > myo-inositol oxygenase
Calamus simplicifolius, MapMan bin assignment (PLAZA 5.0)

Identifier: 3.13.3.2.1
Parent bin: Carbohydrate metabolism > nucleotide sugar biosynthesis > UDP-D-glucuronic acid biosynthesis > myo-inositol oxidation pathway (MIOP)

Genes assigned to this bin (21):
CALSI_Maker00008268 CALSI_Maker00020859 CALSI_Maker00047050 CALSI_Maker00039195 CALSI_Maker00031504 CALSI_Maker00048114 CALSI_Maker00010427 CALSI_Maker00001675 CALSI_Maker00033467 CALSI_Maker00039531 CALSI_Maker00030761 CALSI_Maker00027307 CALSI_Maker00024269 CALSI_Maker00044376 CALSI_Maker00001735 CALSI_Maker00047056 CALSI_Maker00039186 CALSI_Maker00023455 CALSI_Maker00027310 CALSI_Maker00006889 CALSI_Maker00047059
